Sucrose biosynthesis in Lupinus albus

Class: Glycan biosynthesis. Proteins placed by automatic annotation (unreviewed entries).

Sub-pathway: sucrose from D-fructose 6-phosphate and UDP-alpha-D-glucose
Step 1 of 2: sucrose-phosphate synthase (EC 2.4.1.14). Genes: Lalb_Chr12g0198281 (A0A6A4PLA5), Lalb_Chr04g0248841 (A0A6A4QMZ1), Lalb_Chr13g0301461 (A0A6A5NTR9)
  beta-D-fructose 6-phosphate + UDP-alpha-D-glucose = sucrose 6(F)-phosphate + UDP + H(+) [RHEA:22172]
Step 2 of 2: sucrose-phosphate phosphatase (EC 3.1.3.24). Genes: Lalb_Chr01g0010651 (A0A6A4R2W4), Lalb_Chr02g0154241 (A0A6A5MT58)
  sucrose 6(F)-phosphate + H2O = sucrose + phosphate [RHEA:19289]
